Organism: Rhodothermaceae bacterium RA, genome GCA_001518995.2 (Other_Bacteria); 6 of 7 orthologous groups of one pathway present.

- SsuD, Pyrimidine monooxygenase RutA (COG2141; EC 1.14.99.46): AWN76_002695 (ARA92189.1, 361 aa)
  (1) uracil + FMNH2 + NADH + O2 = (Z)-3-ureidoacrylate + FMN + NAD(+) + H2O + H(+). (2) thymine + FMNH2 + NADH + O2 = (Z)-2-methylureidoacrylate + FMN + NAD(+) + H2O + H(+)
- PncA, Ureidoacrylate amidohydrolase (COG1335; EC 3.5.1.110): AWN76_000975 (ARA91879.1, 206 aa)
  (1) (Z)-3-ureidoacrylate + H2O + H(+) = (Z)-3-aminoacrylate + NH4(+) + CO2. (2) (Z)-2-methylureidoacrylate + H2O + H(+) = (Z)-2-methylaminoacrylate + NH4(+) + CO2
- RidA, Enamine deaminase RidA (COG0251; EC 3.5.99.10): AWN76_005675 (ARA92701.1, 134 aa)
  (1) 2-iminobutanoate + H2O = 2-oxobutanoate + NH4(+). (2) 2-iminopropanoate + H2O = pyruvate + NH4(+)
- NfnB, Malonic semialdehyde reductase (COG0778; EC 1.1.1.298): AWN76_006855 (ARA92908.1, 234 aa), AWN76_015475 (ARA94414.1, 331 aa)
  3-hydroxypropanoate + NADP(+) = 3-oxopropanoate + NADPH + H(+)
- YdfG, 3-hydroxy acid dehydrogenase (COG4221; 1.1.1.298;EC 1.1.1.381): AWN76_010690 (ARA93578.1, 240 aa), AWN76_013280 (ARA94028.1, 266 aa), AWN76_015990 (ARA94511.1, 233 aa)
  3-hydroxypropanoate + NADP(+) = 3-oxopropanoate + NADPH + H(+); L-allo-threonine + NADP(+) = aminoacetone + CO2 + NADPH
- RutF, NADH-flavin reductase (COG1853; EC 1.5.1.42): AWN76_013685 (ARA94098.1, 217 aa)
  FMNH2 + NAD(+) = FMN + NADH + 2 H(+)
Not found in this genome: UraA (COG2233)

Pathway or system: Pyrimidine degradation.
